# ABC transporters - Corynebacterium cystitidis
KEGG pathway ccys02010
Organism: Corynebacterium cystitidis (Prokaryotes > Bacteria > Actinomycetota > Corynebacterium)
Derived from the reference map by orthology, which does not show that the pathway is active here.
Class: Environmental Information Processing > Membrane transport

[Interactions and regulation (reference wiring, genes placed by orthology)]
  Key: -> activation, -| inhibition, => induced expression, =| repressed expression, --- binding, -+- dissociation, ..> indirect effect, -/- lost interaction, ... state change.
  Orthophosphate is linked to the complex of pstB + pstA + pstC (relation type not given)
  Lipopolysaccharide is linked to tagH_2 (relation type not given)
  Teichoic acid is linked to tagH_1 (relation type not given)
  Molybdate is linked to the complex of cysA + modA_2 (relation type not given)
  Maltose/Maltodextrin is linked to ugpC_2 (relation type not given)
  Galactose oligosaccharide/Cyclomaltodextrin/Maltodextrin is linked to ugpC_2 (relation type not given)
  Melibiose/Raffinose/Isomaltotriose is linked to ugpC_2 (relation type not given)
  Mannitol/D-Sorbitol is linked to ugpC_2 (relation type not given)
  D-Methionine is linked to the complex of metN2 + metP + metQ2 (relation type not given)
  Sucrose/Maltose/alpha,alpha-Trehalose is linked to ugpC_2 (relation type not given)
  alpha,alpha-Trehalose/Maltose is linked to the complex of ycjP + ycjO (relation type not given)
  Cellobiose is linked to ugpC_2 (relation type not given)
  alpha-1,5-L-Arabinobiose/alpha-1,5-L-Arabinotriose/alpha-1,5-L-Arabinotetraose is linked to ugpC_2 (relation type not given)
  Chitobiose is linked to ugpC_2 (relation type not given)
  Coelichelin/Fe-enterobactin is linked to the complex of siuS9/fecS/yfiY + fepD_1/fepD_2 + yusV_3/fiuA1 (relation type not given)
  D-Glucose/D-Mannose is linked to ugpC_2 (relation type not given)
  Zinc cation is linked to the complex of mntB_3 + mntC (relation type not given)
  Zinc cation/Manganese/Fe2+ is linked to the complex of yusV_1 + mntB_5 + mntB_4 + mntA (relation type not given)
  AI-2/D-Ribose/D-Xylose is linked to the complex of mglA + rbsC + RbsB (relation type not given)
  Biotin is linked to the complex of ecfT + bioM + bioY (relation type not given)
  Biotin is linked to bioY (relation type not given)

[Genes]
  cysA (SAMEA4530656_1367): molybdate transport system permease [K02017, K02018; EC 7.3.2.5]
  modA_2 (SAMEA4530656_1366): molybdate transport system substrate-binding protein [K02020]
  pstB (SAMEA4530656_0251): phosphate transporter ATP-binding protein [K02036; EC 7.3.2.1]
  pstC (SAMEA4530656_0249): phosphate transport system permease protein [K02037]
  pstA (SAMEA4530656_0250): phosphate transport system permease protein [K02038]
  metN2 (SAMEA4530656_1930): D-methionine transport system ATP-binding protein [K02071]
  metP (SAMEA4530656_1931): D-methionine transport system permease protein [K02072]
  metQ2 (SAMEA4530656_1928): D-methionine transport system substrate-binding protein [K02073]
  bioY (SAMEA4530656_0898): biotin transport system substrate-specific component [K03523]
  tagH_2 (SAMEA4530656_2411): ABC transport system, ATP-binding protein [K09691; EC 7.5.2.14]
  tagH_1 (SAMEA4530656_0560): ABC transporter ATP-binding protein [K09693; EC 7.5.2.4]
  ftsX (SAMEA4530656_1712): cell division transport system permease protein [K09811]
  ftsE (SAMEA4530656_1713): cell division transport system ATP-binding protein [K09812]
  mntC (SAMEA4530656_1391): zinc transport system permease protein [K09816]
  mntB_3 (SAMEA4530656_1392): Manganese transport system ATP-binding protein MntB [K09817; EC 7.2.2.20]
  ugpC_2 (SAMEA4530656_2218): multiple sugar transport system ATP-binding protein [K10112; EC 7.5.2.-]
  ycjO (SAMEA4530656_2229): trehalose/maltose transport system permease protein [K10237]
  ycjP (SAMEA4530656_2230): trehalose/maltose transport system permease protein [K10238]
  RbsB (SAMEA4530656_1800): ribose transport system substrate-binding protein [K10439]
  rbsC (SAMEA4530656_1801): ribose transport system permease protein [K10440]
  mglA (SAMEA4530656_1802): ABC-type sugar (aldose) transport system, ATPase component [K10441; EC 7.5.2.7]
  mntA (SAMEA4530656_1923): manganese/zinc/iron transport system substrate-binding protein [K11707]
  mntB_4 (SAMEA4530656_1925): manganese/zinc/iron transport system permease protein [K11708]
  mntB_5 (SAMEA4530656_1926): manganese/zinc/iron transport system permease protein [K11709]
  yusV_1 (SAMEA4530656_1924): ABC transporter [K11710; EC 7.2.2.5]
  irtA_1 (SAMEA4530656_2089): ATP-binding cassette, subfamily B, bacterial IrtA/YbtP [K14698; EC 7.-.-.-]
  irtA_2 (SAMEA4530656_2663): ATP-binding cassette, subfamily B, bacterial IrtA/YbtP [K14698; EC 7.-.-.-]
  irtB_1 (SAMEA4530656_2090): ATP-binding cassette, subfamily B, bacterial IrtB/YbtQ [K14699; EC 7.-.-.-]
  irtB_2 (SAMEA4530656_2664): ATP-binding cassette, subfamily B, bacterial IrtB/YbtQ [K14699; EC 7.-.-.-]
  cydD (SAMEA4530656_0267): ATP-binding cassette, subfamily C, bacterial CydD [K16013]
  ecfT (SAMEA4530656_0896): biotin transport system permease protein [K16783]
  bioM (SAMEA4530656_0897): biotin transport system ATP-binding protein [K16784; EC 7.6.2.-]
  drrA_7 (SAMEA4530656_2823): lantibiotic transport system ATP-binding protein [K20459]
  SAMEA4530656_2821: Uncharacterized protein conserved in bacteria [K20461]
  ybhF_3 (SAMEA4530656_2139): lantibiotic transport system ATP-binding protein [K20490]
  siuS9 (SAMEA4530656_2494): ferric enterobactin transport system substrate-binding protein [K23185]
  fepD_1 (SAMEA4530656_2491): iron-siderophore transport system permease protein [K23186]
  fepD_2 (SAMEA4530656_2518): iron-siderophore transport system permease protein [K23186]
  yusV_3 (SAMEA4530656_2493): iron complex ABC transporter ATP-binding protein [K23188; EC 7.2.2.17, 7.2.2.-]
  fiuA1 (SAMEA4530656_2516): iron ABC transport system ATP-binding protein [K23188; EC 7.2.2.17, 7.2.2.-]
  fecS (SAMEA4530656_2485): iron ABC transport system, solute-binding protein [K25286]
  yfiY (SAMEA4530656_2521): iron dicitrate-binding periplasmic protein [K25286]
